Exchange/demand reaction in Bacillus sp 7 6 55CFAA CT2
Subsystem of AGORA2 Bacillus sp 7 6 55CFAA CT2, a genome-scale metabolic model of Bacillus sp 7 6 55CFAA CT2, version 2.01. It holds 162 reactions and 118 genes.

1. Demand for ATP, Cytosolic (DM_atp_c_)
   ATP + H2O => ADP + H+ + phosphate  (cytosol)

2. DNA replication (dreplication)
   => DNA replication  (cytosol)
   Genes: HMPREF1014_RS20680 and HMPREF1014_RS24750 and (HMPREF1014_RS20785 or HMPREF1014_RS06895 or HMPREF1014_RS10860) and HMPREF1014_RS04155 and (HMPREF1014_RS13425 or HMPREF1014_RS20700) and HMPREF1014_RS01565 and HMPREF1014_RS01435 and unknown gene and HMPREF1014_RS02940 and HMPREF1014_RS06445 and HMPREF1014_RS20705 and HMPREF1014_RS06450 and HMPREF1014_RS28380 and HMPREF1014_RS02785 and HMPREF1014_RS24755 and unknown gene and HMPREF1014_RS05230 and HMPREF1014_RS05125 and HMPREF1014_RS20685 and (HMPREF1014_RS11625 or HMPREF1014_RS24095 or HMPREF1014_RS05830 or HMPREF1014_RS19500) and HMPREF1014_RS28750 and HMPREF1014_RS05305 and HMPREF1014_RS04145

3. Protein biosynthesis (pbiosynthesis)
   => Protein biosynthesis  (cytosol)
   Genes: HMPREF1014_RS28140 and (HMPREF1014_RS02690 or HMPREF1014_RS28060 or HMPREF1014_RS03075) and HMPREF1014_RS28235 and HMPREF1014_RS28025 and unknown gene and HMPREF1014_RS28415 and HMPREF1014_RS02385 and HMPREF1014_RS28195 and (HMPREF1014_RS01580 or HMPREF1014_RS11670) and HMPREF1014_RS28165 and HMPREF1014_RS28225 and HMPREF1014_RS28230 and HMPREF1014_RS28790 and (HMPREF1014_RS10915 or HMPREF1014_RS04985) and HMPREF1014_RS28205 and HMPREF1014_RS21495 and HMPREF1014_RS02120 and HMPREF1014_RS28150 and HMPREF1014_RS28120 and HMPREF1014_RS28620 and HMPREF1014_RS20790 and HMPREF1014_RS04845 and HMPREF1014_RS01665 and HMPREF1014_RS01655 and HMPREF1014_RS28185 and HMPREF1014_RS28080 and HMPREF1014_RS00740 and (HMPREF1014_RS08125 or HMPREF1014_RS17885) and HMPREF1014_RS28210 and HMPREF1014_RS28090 and HMPREF1014_RS28085 and HMPREF1014_RS28190 and HMPREF1014_RS20780 and HMPREF1014_RS01190 and HMPREF1014_RS28155 and HMPREF1014_RS20710 and HMPREF1014_RS28180 and HMPREF1014_RS05135 and (HMPREF1014_RS10930 or HMPREF1014_RS02390) and HMPREF1014_RS28175 and HMPREF1014_RS02195 and HMPREF1014_RS20805 and HMPREF1014_RS02465 and (HMPREF1014_RS22710 or HMPREF1014_RS01160) and HMPREF1014_RS24820 and HMPREF1014_RS01590 and HMPREF1014_RS28035 and HMPREF1014_RS05430 and HMPREF1014_RS28220 and HMPREF1014_RS28310 and HMPREF1014_RS02790 and unknown gene and HMPREF1014_RS24830 and HMPREF1014_RS28145 and HMPREF1014_RS28200 and HMPREF1014_RS01595 and HMPREF1014_RS01660 and HMPREF1014_RS05180 and (HMPREF1014_RS10890 or HMPREF1014_RS21330) and HMPREF1014_RS28115 and HMPREF1014_RS28170 and unknown gene and HMPREF1014_RS28160 and HMPREF1014_RS24825 and HMPREF1014_RS05335 and HMPREF1014_RS28215 and HMPREF1014_RS28265 and HMPREF1014_RS28305 and HMPREF1014_RS05270 and HMPREF1014_RS05250 and unknown gene and HMPREF1014_RS28280 and HMPREF1014_RS02855 and HMPREF1014_RS28270 and HMPREF1014_RS28135 and HMPREF1014_RS02185 and HMPREF1014_RS28260

4. RNA transcription (rtranscription)
   => RNA transcription  (cytosol)
   Genes: unknown genes and HMPREF1014_RS20845 and HMPREF1014_RS05265 and HMPREF1014_RS20840 and HMPREF1014_RS02945 and HMPREF1014_RS20715 and HMPREF1014_RS28100 and HMPREF1014_RS28105 and unknown gene and HMPREF1014_RS28275 and HMPREF1014_RS19630 and HMPREF1014_RS05390

Boundary reactions, cytosol, leaves the system: 4-Hydroxy-benzyl alcohol; 5-deoxyribose; 5-Methylthio-D-ribose; Hydroquinone; Biotin; teichuronic acid (GlcA + GalNac, 45 repeating unit).

Boundary reactions, cytosol, both ways: 4,5-dihydroxy-2,3-pentanedione; Produced biomass; Peptidoglycan polymer (n-1 subunits).

Boundary reactions, extracellular space, both ways: meso-2,6-Diaminoheptanedioate; 2-Hydroxyphenylacetate; 4-Aminobutanoate; 5-Aminosalicylic Acid (Mesalamine); 5-Fluorouracil; 7-Aminoclonazepam; L-cysteate(1-); Acetate; N-Acetyl-5-Aminosalicylic Acid; Acetoacetate; Acetaldehyde; N-acetyl-D-glucosamine; N-Acetylisoniazid; D-alanine; L-alanine; L-alanyl-L-aspartate; L-alanyl-L-glutamine; L-alanyl-L-glutamate; L-alanylglycine; L-alanyl-L-histidine; L-alanyl-L-leucine; L-alanyl-L-threonine; 7-Amino Nitrozepam; Arbutin; L-arginine; Arsenobetaine; arsenite; arsenate; L-aspartate; (R)-3-hydroxybutyrate; Biotin; Butyrate; butanesulfonate; benzoate; Benzamide; calcium(2+); Cadmium; cellobiose; L-cysteinylglycine; Chloramphenicol; Choline; Citrate; Chloride; Carbon dioxide; Co2+; crotonobetaine; Cu2+; Clonazepam; Dextrin; Gemcitabine; 2,2-Difluorodeoxyuridine; 2-deoxy-D-ribose; ethanesulfonate; Ethanol; 5-Fluorocytosine; Fe2+; Fe3+; Ferrichrome; Formate; D-Fructose; galactitol; D-Glucosamine; gamma-butyrobetaine; glycolaldehyde; D-glucose; D-gluconate; L-glutamine; L-glutamate; Glycine; Glycyl-L-asparagine; Glycyl-L-aspartate; glycine betaine; Glycerol; Glycerol 3-phosphate; Gly-Cys; Glycyl-L-glutamine; Glycyl-L-glutamate; Glycylleucine; Glycyl-L-methionine; Glycylphenylalanine; Glycylproline; Glycyl-L-tyrosine; proton; Water; hexanesulfonate; Hg2+; L-histidine; Hypoxanthine; L-isoleucine; Isethionic acid; Isoniazid; potassium; L-lactate; L-leucine; L-lysine; Maltose; Maltohexaose; maltotriose; D-Mannose; D-Methionine; L-methionine; L-methionyl-L-alanine; L-methionine-R-sulfoxide; L-Methionine Sulfoxide; magnesium; Mn2+; D-Mannitol; Molybdate; 3-(n-Morpholino)Propanesulfonic Acid; methanesulfonate; Sodium; Nitrosochloramphenicol; Ammonium; Nitrite; Nitrate; Nitrazepam, Benzalin, Neozepam; O2; octadecanoate (n-C18:0); Ornithine; oxalate(2-); Lead; L-phenylalanine; Protoheme; hydrogenphosphate; (R)-Pantothenate; Diphosphate; L-proline; Putrescine; R406; R788 (Fostamatinib); D-ribose; Riboflavin; Salicin; D-glucitol; D-serine; L-serine; sulfate; Spermidine; Succinate; Sucrose; sulfoacetate; Taurine; Thiamin; Trehalose; L-tyrosine; uracil; L-valine; Xanthine; Zinc.